Pathway: D-Amino acid metabolism - Pseudomonas brassicacearum subsp. brassicacearum NFM421
KEGG pathway pba00470
Organism: Pseudomonas brassicacearum subsp. brassicacearum NFM421 (Prokaryotes > Bacteria > other Gammaproteobacteria > Pseudomonas)
Derived from the reference map by orthology, which does not show that the pathway is active here.
Class: Metabolism > Metabolism of other amino acids

[Hydroxyproline degradation, trans-4-hydroxy-L-proline => 2-oxoglutarate (module M00948, complete in this genome)]
1. Hydroxyproline <=> cis-4-Hydroxy-D-proline (R03296, EC 5.1.1.8). Catalysed by 4-hydroxyproline epimerase: PSEBR_a3196, PSEBR_a3615.
2. cis-4-Hydroxy-D-proline => 1-Pyrroline-4-hydroxy-2-carboxylate. cis-4-Hydroxy-D-proline + Acceptor <=> 1-Pyrroline-4-hydroxy-2-carboxylate + Reduced acceptor (R11428, EC 1.5.99.-). Catalysed by D-hydroxyproline dehydrogenase subunit beta: PSEBR_a3197; D-hydroxyproline dehydrogenase subunit alpha: PSEBR_a3199; D-hydroxyproline dehydrogenase subunit gamma: PSEBR_a3198, PSEBR_a2984.
3. 1-Pyrroline-4-hydroxy-2-carboxylate => 2,5-Dioxopentanoate. 1-Pyrroline-4-hydroxy-2-carboxylate + H2O <=> 2,5-Dioxopentanoate + Ammonia (R02280, EC 3.5.4.22). Catalysed by 1-pyrroline-4-hydroxy-2-carboxylate deaminase: PSEBR_a3207.
4. 2,5-Dioxopentanoate => 2-Oxoglutarate. 2,5-Dioxopentanoate + NADP+ + H2O <=> 2-Oxoglutarate + NADPH + H+ (R00264, EC 1.2.1.26). Catalysed by 2,5-dioxopentanoate dehydrogenase: PSEBR_a3263.

[D-Arginine racemization, D-arginine => L-arginine (module M00947, complete in this genome)]
1. D-Arginine => 5-Guanidino-2-oxopentanoate. D-Arginine + Acceptor + H2O <=> 5-Guanidino-2-oxopentanoate + Ammonia + Reduced acceptor (R11018, EC 1.4.99.6). Catalysed by D-arginine dehydrogenase: PSEBR_a4581, PSEBR_a4688.
2. 5-Guanidino-2-oxopentanoate => L-Arginine. 5-Guanidino-2-oxopentanoate + NADH + H+ + Ammonia <=> L-Arginine + NAD+ + H2O (R11031, EC 1.4.1.25). Catalysed by L-arginine dehydrogenase: PSEBR_a4580. Alternatively: 5-Guanidino-2-oxopentanoate + NADPH + H+ + Ammonia <=> L-Arginine + NADP+ + H2O (R11032, EC 1.4.1.25). Catalysed by L-arginine dehydrogenase: PSEBR_a4580.

[Further reactions]
- L-Alanine <=> D-Alanine (R00401, EC 5.1.1.1). Catalysed by alanine racemase: PSEBR_a5506.
- D-Alanine => D-Alanyl-D-alanine. ATP + 2 D-Alanine <=> ADP + Orthophosphate + D-Alanyl-D-alanine (R01150, EC 6.3.2.4). Catalysed by D-alanine-D-alanine ligase: PSEBR_a4619.
- L-Aspartate <=> D-Aspartate (R00491, EC 5.1.1.13). Catalysed by aspartate racemase: PSEBR_a1787.
- D-Glutamine => D-Glutamate. D-Glutamine + H2O <=> D-Glutamate + Ammonia (R01579, EC 3.5.1.2, 3.5.1.38). Catalysed by glutaminase: PSEBR_a1915; glutamin-(asparagin-)ase: PSEBR_a2109, PSEBR_a744.
- D-Glutamate => UDP-N-acetylmuramoyl-L-alanyl-D-glutamate. ATP + UDP-N-acetylmuramoyl-L-alanine + D-Glutamate <=> ADP + Orthophosphate + UDP-N-acetylmuramoyl-L-alanyl-D-glutamate (R02783, EC 6.3.2.9). Catalysed by UDP-N-acetylmuramoylalanine--D-glutamate ligase: PSEBR_a4623.
- L-Glutamate <=> D-Glutamate (R00260, EC 5.1.1.3). Catalysed by glutamate racemase: PSEBR_a4755.
- D-Serine <=> Pyruvate. D-Serine <=> Pyruvate + Ammonia (R00221, EC 4.3.1.18). Catalysed by D-serine dehydratase: PSEBR_a1964.
- D-Phenylalanine => Phenylpyruvate. D-Phenylalanine + H2O + Quinone <=> Phenylpyruvate + Ammonia + Hydroquinone (R01374, EC 1.4.5.1). Catalysed by D-amino-acid dehydrogenase: PSEBR_a5294, PSEBR_a5508.
- D-Cysteine => Pyruvate. D-Cysteine + H2O <=> Hydrogen sulfide + Ammonia + Pyruvate (R01874, EC 4.4.1.15). Catalysed by D-cysteine desulfhydrase: PSEBR_a269.
- LL-2,6-Diaminoheptanedioate <=> meso-2,6-Diaminoheptanedioate (R02735, EC 5.1.1.7). Catalysed by diaminopimelate epimerase: PSEBR_a3987, PSEBR_a5485, PSEBR_a3898.
- meso-2,6-Diaminoheptanedioate => L-Lysine. meso-2,6-Diaminoheptanedioate <=> L-Lysine + CO2 (R00451, EC 4.1.1.20). Catalysed by diaminopimelate decarboxylase: PSEBR_a5484.

[Modules complete in this genome]
- D-Arginine racemization, D-arginine => L-arginine (M00947)
- Hydroxyproline degradation, trans-4-hydroxy-L-proline => 2-oxoglutarate (M00948)
